# Protein translocation > mitochondrion > outer mitochondrion membrane TOM translocation system > component Tom7

Organism: Hordeum vulgare
Source: MapMan bin assignment (PLAZA 5.0)

Genes assigned to this bin (3):
- Horvu_MOREX_1H01G597100
- Horvu_MOREX_3H01G330900
- Horvu_MOREX_3H01G415600

Identifier: 23.2.1.3
Parent bin: Protein translocation > mitochondrion > outer mitochondrion membrane TOM translocation system
